One subsystem of EMBL GEMs Chryseobacterium halperniae LMG 24401, a genome-scale metabolic model of Chryseobacterium halperniae LMG 24401: 16 reactions and 8 genes.
The model file names no subsystems; reactions are grouped by the subsystem or pathway that their identifiers have in BiGG, VMH, KEGG or MetaCyc, so a group may be only a fragment of its pathway.

1. Lysine oxygenase, EC 1.13.12.2
   L-Lysine + O2 -> CO2 + H+ + H2O + 5-Aminopentanamide  (cytosol)

2. APENTAMAH, EC 3.5.1.30
   H2O + 5-Aminopentanamide -> 5-Aminopentanoate + Ammonia  (cytosol)
   Genes: WP_034974606.1

3. 5-aminopentanoate:2-oxoglutarate aminotransferase, EC 2.6.1.48
   2-Oxoglutarate + 5-Aminopentanoate <-> L-Glutamate + 5-Oxopentanoate  (cytosol)

4. 2 aminoadipate transaminase, EC 2.6.1.39
   L-Glutamate + 2 Oxoadipate <-> 2-Oxoglutarate + L 2 Aminoadipate  (cytosol)

5. D Lysine2 oxoglutarate aminotransferase
   2-Oxoglutarate + D-Lysine <-> D-Glutamate + 6-Amino-2-oxohexanoate  (cytosol)

6. PPD2CSPp spontaneous cyclization reaction
   6-Amino-2-oxohexanoate <-> H2O + Delta1-Piperideine-2-carboxylate  (cytosol)

7. L PipecolateNADP 2 oxidoreductase, EC 1.5.1.21
   H+ + Nicotinamide adenine dinucleotide phosphate - reduced + Delta1-Piperideine-2-carboxylate -> Nicotinamide adenine dinucleotide phosphate + L-Pipecolate  (cytosol)

8. L Pipecolateoxygen 1 6 oxidoreductase, EC 1.5.3.7
   O2 + L-Pipecolate -> H+ + Hydrogen peroxide + 2,3,4,5-Tetrahydropyridine-2-carboxylate  (cytosol)

9. AAPSAS, EC 1.2.1.31, 1.4.1.18
   H+ + H2O + 2,3,4,5-Tetrahydropyridine-2-carboxylate <-> L 2 Aminoadipate 6 semialdehyde  (cytosol)

10. L-aminoadipate-semialdehyde dehydrogenase (NADH), EC 1.2.1.31
   H2O + Nicotinamide adenine dinucleotide + L 2 Aminoadipate 6 semialdehyde -> 2 H+ + Nicotinamide adenine dinucleotide - reduced + L 2 Aminoadipate  (cytosol)
   Genes: WP_034975328.1

11. Glutarate-semialdehyde:NAD+ oxidoreductase, EC 1.2.1.20
   H2O + Nicotinamide adenine dinucleotide + 5-Oxopentanoate -> 2 H+ + Nicotinamide adenine dinucleotide - reduced + Glutarate  (cytosol)
   Genes: WP_028123823.1 or WP_034976887.1

12. Glutaryl-CoA synthetase, EC 6.2.1.6
   ATP + Coenzyme A + Glutarate -> ADP + Phosphate + Glutaryl-CoA  (cytosol)
   Genes: WP_034975144.1

13. Glutaryl-CoA dehydrogenase (citosol), EC 1.3.99.7
   Flavin adenine dinucleotide oxidized + H+ + Glutaryl-CoA -> Crotonoyl-CoA + CO2 + Flavin adenine dinucleotide reduced  (cytosol)
   Genes: WP_034974764.1

14. Lysine racemase, EC 5.1.1.9
   L-Lysine <-> D-Lysine  (cytosol)

15. 2 Oxoadipatelipoamde 2 oxidoreductase decarboxylating and acceptor succinylating, EC 1.2.4.2
   H+ + 2 Oxoadipate + Lipoamide -> CO2 + S-Glutaryldihydrolipoamide  (cytosol)
   Genes: WP_034978203.1

16. Glutaryl CoAdihydrolipoamide S succinyltransferase, EC 2.3.1.61
   Coenzyme A + S-Glutaryldihydrolipoamide -> Dihydrolipoamide + Glutaryl-CoA  (cytosol)
   Genes: WP_034978200.1

Subsystem: Lysine metabolism